Pathway: Biosynthesis of vancomycin group antibiotics - Actinoallomurus sp. NBC_01490
KEGG pathway actq01055
Organism: Actinoallomurus sp. NBC_01490 (Prokaryotes > Bacteria > Actinomycetota > Actinoallomurus)
Derived from the reference map by orthology, which does not show that the pathway is active here.
Class: Metabolism > Metabolism of terpenoids and polyketides

Reactions
- dTDP-glucose => dTDP-4-oxo-6-deoxy-D-glucose. dTDP-glucose <=> dTDP-4-oxo-6-deoxy-D-glucose + H2O (R06513, EC 4.2.1.46). Catalysed by dTDP-glucose 4,6-dehydratase: OG417_11965, OG417_12040, rfbB (OG417_42900).
- dTDP-4-oxo-6-deoxy-D-glucose => dTDP-3,4-dioxo-2,6-dideoxy-D-glucose. dTDP-4-oxo-6-deoxy-D-glucose <=> dTDP-3,4-dioxo-2,6-dideoxy-D-glucose + H2O (R05518, EC 4.2.1.159). Catalysed by dTDP-4-dehydro-6-deoxy-alpha-D-glucopyranose 2,3-dehydratase: OG417_42860, OG417_42875.
- dTDP-3,4-dioxo-2,6-dideoxy-D-glucose => dTDP-3-amino-2,3,6-trideoxy-4-keto-D-glucose. dTDP-3,4-dioxo-2,6-dideoxy-D-glucose + L-Glutamate <=> dTDP-3-amino-2,3,6-trideoxy-4-keto-D-glucose + 2-Oxoglutarate (R06631, EC 2.6.1.-). Catalysed by dTDP-3-amino-2,3,6-trideoxy-4-keto-D-glucose/dTDP-3-amino-3,4,6-trideoxy-alpha-D-glucose/dTDP-2,6-dideoxy-D-kanosamine transaminase: OG417_42725.
- dTDP-3-amino-2,3,6-trideoxy-4-keto-D-glucose => dTDP-3-amino-2,3,6-trideoxy-C-methyl-D-erythro-hexopyranos-4-ulose. dTDP-3-amino-2,3,6-trideoxy-4-keto-D-glucose + S-Adenosyl-L-methionine <=> dTDP-3-amino-2,3,6-trideoxy-C-methyl-D-erythro-hexopyranos-4-ulose + S-Adenosyl-L-homocysteine (R06627). Catalysed by methylation protein EvaC: OG417_42730.
- (S)-4-Hydroxymandelate => 4-Hydroxyphenylglyoxylate. (S)-4-Hydroxymandelate + Oxygen <=> 4-Hydroxyphenylglyoxylate + Hydrogen peroxide (R06633, EC 1.1.3.46). Catalysed by 4-hydroxymandelate oxidase: OG417_28130, OG417_48895.
